L-leucine degradation in Oceanodroma tethys

Class: Amino-acid degradation. Proteins placed by automatic annotation (unreviewed entries).

Sub-pathway: (S)-3-hydroxy-3-methylglutaryl-CoA from 3-isovaleryl-CoA
Step 1 of 3: isovaleryl-CoA dehydrogenase (EC 1.3.8.4); short-chain acyl-CoA dehydrogenase (EC 1.3.8.1). Genes: Ivd (HYDTET_R10659, A0A7K9LYD1)
  3-methylbutanoyl-CoA + oxidized [electron-transfer flavoprotein] + H(+) = 3-methylbut-2-enoyl-CoA + reduced [electron-transfer flavoprotein] [RHEA:12276]
  hexanoyl-CoA + oxidized [electron-transfer flavoprotein] + H(+) = (2E)-hexenoyl-CoA + reduced [electron-transfer flavoprotein] [RHEA:43464]
  butanoyl-CoA + oxidized [electron-transfer flavoprotein] + H(+) = (2E)-butenoyl-CoA + reduced [electron-transfer flavoprotein] [RHEA:24004]
  pentanoyl-CoA + oxidized [electron-transfer flavoprotein] + H(+) = (2E)-pentenoyl-CoA + reduced [electron-transfer flavoprotein] [RHEA:43456]
Step 2 of 3: methylcrotonoyl-CoA carboxylase (EC 6.4.1.4). Genes: Mccc2_0 (HYDTET_R03786, A0A7K9M7H2)
  3-methylbut-2-enoyl-CoA + hydrogencarbonate + ATP = 3-methyl-(2E)-glutaconyl-CoA + ADP + phosphate + H(+) [RHEA:13589]
